MapMan bin: Solute transport > primary active transport > ABC superfamily
Species: Magnolia biondii
Database: MapMan bin assignment (PLAZA 5.0)
Identifier: 24.1.3
Parent bin: Solute transport > primary active transport
Child terms with annotated genes: Solute transport > primary active transport > ABC superfamily > ABC1 family (44); Solute transport > primary active transport > ABC superfamily > ABC2 family (44)

Solute transport > primary active transport > ABC superfamily > ABC1 family (44):
MBI01_g00909_MAGBIO, MBI02_g27153_MAGBIO, MBI02_g36695_MAGBIO, MBI03_g24326_MAGBIO, MBI04_g07634_MAGBIO, MBI04_g07635_MAGBIO, MBI04_g10420_MAGBIO, MBI04_g11715_MAGBIO, MBI04_g20305_MAGBIO, MBI04_g20352_MAGBIO, MBI04_g27245_MAGBIO, MBI04_g31969_MAGBIO, MBI04_g37455_MAGBIO, MBI04_g45297_MAGBIO, MBI04_g46565_MAGBIO, MBI05_g00386_MAGBIO, MBI05_g08788_MAGBIO, MBI05_g23387_MAGBIO, MBI05_g28394_MAGBIO, MBI06_g04129_MAGBIO, MBI07_g11389_MAGBIO, MBI07_g11390_MAGBIO, MBI07_g11393_MAGBIO, MBI07_g42665_MAGBIO, MBI10_g05852_MAGBIO,
MBI10_g05854_MAGBIO, MBI10_g05855_MAGBIO, MBI10_g05857_MAGBIO, MBI10_g05858_MAGBIO, MBI10_g05859_MAGBIO, MBI10_g16794_MAGBIO, MBI12_g33179_MAGBIO, MBI15_g18249_MAGBIO, MBI15_g19245_MAGBIO, MBI15_g37161_MAGBIO, MBI15_g38191_MAGBIO, MBI16_g05560_MAGBIO, MBI16_g10856_MAGBIO, MBI18_g10379_MAGBIO, MBI18_g11287_MAGBIO, MBI18_g27466_MAGBIO, MBI19_g14872_MAGBIO, MBI19_g14873_MAGBIO, MBI19_g18106_MAGBIO

Solute transport > primary active transport > ABC superfamily > ABC2 family (44):
- MBI01_g03570_MAGBIO
- MBI01_g03571_MAGBIO
- MBI01_g03572_MAGBIO
- MBI01_g03582_MAGBIO
- MBI01_g12914_MAGBIO
- MBI01_g12916_MAGBIO
- MBI01_g12919_MAGBIO
- MBI01_g15501_MAGBIO
- MBI01_g15503_MAGBIO
- MBI01_g37336_MAGBIO
- MBI01_g39228_MAGBIO
- MBI02_g23395_MAGBIO
- MBI03_g11907_MAGBIO
- MBI04_g05154_MAGBIO
- MBI04_g05156_MAGBIO
- MBI04_g08371_MAGBIO
- MBI04_g21998_MAGBIO
- MBI04_g30108_MAGBIO
- MBI04_g39531_MAGBIO
- MBI04_g43143_MAGBIO
- MBI05_g11987_MAGBIO
- MBI06_g25993_MAGBIO
- MBI06_g27450_MAGBIO
- MBI07_g11736_MAGBIO
- MBI07_g23236_MAGBIO
- MBI10_g07292_MAGBIO
- MBI11_g26201_MAGBIO
- MBI13_g01099_MAGBIO
- MBI13_g41606_MAGBIO
- MBI14_g31685_MAGBIO
- MBI14_g43803_MAGBIO
- MBI15_g38526_MAGBIO
- MBI16_g06574_MAGBIO
- MBI17_g36874_MAGBIO
- MBI17_g43252_MAGBIO
- MBI18_g09628_MAGBIO
- MBI18_g12038_MAGBIO
- MBI18_g23698_MAGBIO
- MBI18_g39095_MAGBIO
- MBI18_g45385_MAGBIO
- MBI19_g13038_MAGBIO
- MBI19_g32722_MAGBIO
- MBI19_g32724_MAGBIO
- MBI19_g35693_MAGBIO
